Organism: Acetobacter senegalensis. Proteins placed by automatic annotation (unreviewed entries).

Member: 3-hydroxyacyl-CoA dehydrogenase (EC 1.1.1.35). Genes: paaC (ASN_1366, A0A0U5ESS7)
  a (3S)-3-hydroxyacyl-CoA + NAD(+) = a 3-oxoacyl-CoA + NADH + H(+) [RHEA:22432]

Pathway: fatty acid beta-oxidation (lipid metabolism) in Acetobacter senegalensis.
